Organism: Buttiauxella warmboldiae. Proteins placed by automatic annotation (unreviewed entries).

Sub-pathway: 2-dehydro-3-deoxy-D-gluconate from pectin
Step 4 of 5: 5-dehydro-4-deoxy-D-glucuronate isomerase (EC 5.3.1.17). Genes: kduI (EHN07_18790, A0A3N5D1F0)
  5-dehydro-4-deoxy-D-glucuronate = 3-deoxy-D-glycero-2,5-hexodiulosonate [RHEA:23896]

Pathway: pectin degradation (glycan metabolism) in Buttiauxella warmboldiae.
